MapMan bin: Photosynthesis > calvin cycle > fructose-1,6-bisphosphatase
Species: Olea europaea
Database: MapMan bin assignment (PLAZA 5.0)
Identifier: 1.2.6
Parent bin: Photosynthesis > calvin cycle

Genes assigned to this bin (4):
- Oeu009907.1
- Oeu018339.1
- Oeu018343.1
- Oeu044377.1
